Nutrient uptake > metal homeostasis > copper > uptake transport > copper chaperone (CCH)
Erigeron canadensis, MapMan bin assignment (PLAZA 5.0)

Identifier: 25.4.3.2.2
Parent bin: Nutrient uptake > metal homeostasis > copper > uptake transport

Genes assigned to this bin (2):
- ECA233G2197
- ECA238G4578
